A KEGG organism pathway
Organism: Polaribacter cellanae (Prokaryotes > Bacteria > Bacteroidota > Polaribacter)
Derived from the reference map by orthology, which does not show that the pathway is active here.
Only part of this genome's gene assignments is listed here.

[Genes]
dnaK (J3359_06130): molecular chaperone DnaK [K04043]
groL (J3359_13985): chaperonin GroEL [K04077; EC 5.6.1.7]
htpG (J3359_16070): molecular chaperone HtpG [K04079]

This pathway is Integrated stress response (ISR) signaling pathway - Polaribacter cellanae.
KEGG pathway pcea04156
Class: Cellular Processes > Cell growth and death
